# myocardial infarction pathway

Organism: Mus musculus
Source: Rat Genome Database Pathway Ontology annotations
Evidence codes: ISO sequence orthology

Myocardial infarction, commonly known as heart attack, is a serious, sudden heart condition characterized by varying degrees of chest pain, weakness, sweating, nausea and vomiting, sometimes causing loss of consciousness. It occurs when parts of the heart muscle die because they are not supplied with enough blood.

Genes annotated directly (3):
- Agt (angiotensinogen): ISO PMID:21167013
- Itga1 (integrin alpha 1): ISO PMID:10536667
- Lgals2 (lectin, galactose-binding, soluble 2): ISO PMID:15129282

Identifier: PW:0000299
Synonyms: heart attack pathway; myocardial infarct pathway
Parent terms: is a cardiovascular system disease pathway
